Starch and sucrose metabolism - Borreliella mayonii
KEGG pathway bmay00500
Organism: Borreliella mayonii (Prokaryotes > Bacteria > Spirochaetota > Borreliella)
Genes are placed on KEGG's reference pathway by orthology. The organism may not use every step.
Class: Metabolism > Carbohydrate metabolism

## Reactions
* D-Glucose 1-phosphate => UDP-glucose. UTP + D-Glucose 1-phosphate <=> Diphosphate + UDP-glucose (R00289, EC 2.7.7.9). Catalysed by UTP--glucose-1-phosphate uridylyltransferase: A7X70_00020, A7X70_01025.
* Starch => D-Glucose 1-phosphate. Starch + Orthophosphate <=> Amylose + D-Glucose 1-phosphate (R02111, EC 2.4.1.1). Catalysed by 4-alpha-glucanotransferase: A7X70_00810.
* D-Glucose 1-phosphate <=> D-Glucose 6-phosphate (R08639, EC 5.4.2.2). Catalysed by phosphoglucomutase: A7X70_00025.
* D-Glucose 6-phosphate <=> D-Fructose 6-phosphate (R00771, EC 5.3.1.9). Catalysed by glucose-6-phosphate isomerase: pgi (A7X70_03680).
* alpha,alpha-Trehalose => alpha,alpha'-Trehalose 6-phosphate. alpha,alpha-Trehalose + Protein N(pi)-phospho-L-histidine <=> alpha,alpha'-Trehalose 6-phosphate + Protein histidine (R02780, EC 2.7.1.201). Catalysed by sugar PTS system EIIA component: A7X70_02785.
* Cellobiose => 6-Phospho-beta-D-glucosyl-(1,4)-D-glucose. Protein N(pi)-phospho-L-histidine + Cellobiose <=> Protein histidine + 6-Phospho-beta-D-glucosyl-(1,4)-D-glucose (R11172, EC 2.7.1.205). Catalysed by cellobiose PTS system EIIA component: A7X70_04275; cellobiose PTS system EIIB component: A7X70_04280; cellobiose PTS system EIIC component: A7X70_04270.
* Maltose => Maltose 6'-phosphate. Protein N(pi)-phospho-L-histidine + Maltose <=> Protein histidine + Maltose 6'-phosphate (R04111, EC 2.7.1.208). Catalysed by sugar PTS system EIIA component: A7X70_02785; maltose/glucose PTS system EIICB component: A7X70_00575, A7X70_03250, A7X70_04380.
* Maltose => D-Glucose + Amylose. Amylose + n D-Glucose <=> n Maltose (R05196, EC 2.4.1.25). Catalysed by 4-alpha-glucanotransferase: A7X70_00810.
